A KEGG organism pathway
Organism: Cavia porcellus (domestic guinea pig) (Eukaryotes > Animals > Mammals > Rodents)
Projected from a reference pathway through KEGG orthologs, so not all of it need apply to this organism.

## Genes
  Dpp4 (100721104): dipeptidyl peptidase 4 isoform X1 [K01278; EC 3.4.14.5]
  Egfr (100725363): epidermal growth factor receptor [K04361; EC 2.7.10.1]
  Cldn25 (100713390): putative claudin-25 [K06087]
  Cldn16 (100713868): claudin-16 [K06087]
  Cldn19 (100714164): claudin-19 [K06087]
  Cldn20 (100714754): claudin-20 [K06087]
  Cldn7 (100716900): claudin-7 [K06087]
  Cldn15 (100717649): claudin-15 [K06087]
  Cldn4 (100720244): claudin-4 [K06087]
  Cldn3 (100721523): claudin-3 [K06087]
  Cldn24 (100722626): claudin-22 [K06087]
  Cldn34 (100723495): claudin-34 [K06087]
  Cldn14 (100726532): claudin-14 [K06087]
  Cldn10 (100726598): claudin-10 [K06087]
  Cldn2 (100726645): claudin-2 [K06087]
  Cldn5 (100728847): claudin-5 [K06087]
  Cldn23 (100729136): claudin-23 [K06087]
  Cldn12 (100730214): claudin-12 [K06087]
  Cldn18 (100730947): claudin-18 isoform X1 [K06087]
  Cldn11 (100732534): claudin-11 [K06087]
  Cldn1 (100732605): claudin-1 [K06087]
  Cldn9 (100735039): claudin-9 [K06087]
  Cldn6 (100735319): claudin-6 [K06087]
  Cldn8 (100735357): claudin-8 [K06087]
  Cldn17 (100735632): claudin-17 [K06087]
  Ocln (100527952): occludin [K06088]
  Hspg2 (100718406): basement membrane-specific heparan sulfate proteoglycan core protein isoform X1 [K06255]
  Cd9 (100732800): CD9 antigen [K06460]
  Cd63 (100716198): CD63 antigen [K06497]
  Cd81 (100733687): CD81 antigen [K06508]
  Lamp2 (100717075): lysosome-associated membrane glycoprotein 2 isoform X3 [K06528]
  Lamp1 (100726596): lysosome-associated membrane glycoprotein 1 isoform X2 [K06528]
  Epcam (100728623): epithelial cell adhesion molecule [K06737]
  Tsg101 (100713139): tumor susceptibility gene 101 protein [K12183]
  Chmp4b (100714567): charged multivesicular body protein 4b [K12194]
  Vps4a (100724580): vacuolar protein sorting-associated protein 4A [K12196]
  Vps4b (100730380): vacuolar protein sorting-associated protein 4B [K12196]
  Chmp1b (100717621): charged multivesicular body protein 1b [K12197]
  Chmp1a (100731505): charged multivesicular body protein 1a [K12197]
  100735003: LOW QUALITY PROTEIN: charged multivesicular body protein 1b-2-like [K12197]
  Pdcd6ip (100720447): programmed cell death 6-interacting protein isoform X2 [K12200]
  Ldlr (100724238): low-density lipoprotein receptor [K12473]
  Scarb1 (100322870): scavenger receptor class B member 1 isoform X1 [K13885]
  Slc10a1 (100724211): LOW QUALITY PROTEIN: sodium\/bile acid cotransporter [K14341]
  Chmp7 (100730970): charged multivesicular body protein 7 isoform X1 [K15053]
  Ist1 (100732851): vacuolar protein sorting-associated protein IST1 [K19476]

Name of this pathway: Virion - Hepatitis viruses - Cavia porcellus (domestic guinea pig)
KEGG pathway cpoc03272
Class: Genetic Information Processing > Information processing in viruses
